# Pyruvate metabolism - Vespa velutina (Asian hornet)
KEGG pathway vve00620
Organism: Vespa velutina (Asian hornet) (Eukaryotes > Animals > Insects > Hymenoptera)
Genes are placed on KEGG's reference pathway by orthology. The organism may not use every step.
Class: Metabolism > Carbohydrate metabolism

Pyruvate oxidation, pyruvate => acetyl-CoA (module M00307, complete in this genome)
1) Pyruvate + Thiamin diphosphate => 2-(alpha-Hydroxyethyl)thiamine diphosphate. Pyruvate + Thiamin diphosphate <=> 2-(alpha-Hydroxyethyl)thiamine diphosphate + CO2 (R00014, EC 1.2.4.1). Catalysed by pyruvate dehydrogenase E1 component subunit alpha: 124951321, 124948650; pyruvate dehydrogenase E1 component subunit beta: Pdhb (124955279).
2) 2-(alpha-Hydroxyethyl)thiamine diphosphate + Enzyme N6-(lipoyl)lysine <=> [Dihydrolipoyllysine-residue acetyltransferase] S-acetyldihydrolipoyllysine + Thiamin diphosphate (R03270, EC 1.2.4.1). Catalysed by pyruvate dehydrogenase E1 component subunit alpha: 124951321, 124948650; pyruvate dehydrogenase E1 component subunit beta: Pdhb.
3) [Dihydrolipoyllysine-residue acetyltransferase] S-acetyldihydrolipoyllysine <=> Acetyl-CoA + Enzyme N6-(dihydrolipoyl)lysine. Acetyl-CoA + Enzyme N6-(dihydrolipoyl)lysine <=> CoA + [Dihydrolipoyllysine-residue acetyltransferase] S-acetyldihydrolipoyllysine (R02569, EC 2.3.1.12). Catalysed by pyruvate dehydrogenase E2 component (dihydrolipoyllysine-residue acetyltransferase): 124954403, muc (124948530).
- Alternative to steps 1-3: Pyruvate => Acetyl-CoA. Pyruvate + CoA + NAD+ <=> Acetyl-CoA + CO2 + NADH + H+ (R00209, EC 1.2.1.104). Catalysed by pyruvate dehydrogenase E1 component subunit alpha: 124951321, 124948650; pyruvate dehydrogenase E1 component subunit beta: Pdhb; dihydrolipoyl dehydrogenase: 124956242; pyruvate dehydrogenase E2 component (dihydrolipoyllysine-residue acetyltransferase): 124954403, muc.
4) Enzyme N6-(dihydrolipoyl)lysine <=> Enzyme N6-(lipoyl)lysine. Enzyme N6-(dihydrolipoyl)lysine + NAD+ <=> Enzyme N6-(lipoyl)lysine + NADH + H+ (R07618, EC 1.8.1.4). Catalysed by dihydrolipoyl dehydrogenase: 124956242.

Further reactions
- (S)-Malate <=> Pyruvate + CO2. (S)-Malate + NADP+ <=> Pyruvate + CO2 + NADPH + H+ (R00216, EC 1.1.1.40). Catalysed by malate dehydrogenase (oxaloacetate-decarboxylating)(NADP+): Men-b (124953411), Men (124947460).
- Oxaloacetate <=> (S)-Malate. (S)-Malate + NAD+ <=> Oxaloacetate + NADH + H+ (R00342, EC 1.1.1.37). Catalysed by malate dehydrogenase: Mdh1 (124947327), 124954505; malate dehydrogenase: 124947517, 124948136, Mdh2 (124948829), 124949812.
- Phosphoenolpyruvate => Pyruvate. ATP + Pyruvate <=> ADP + Phosphoenolpyruvate (R00200, EC 2.7.1.40). Catalysed by pyruvate kinase: 124956459, 124956460.
- Acetyl phosphate => Acetate. Acetyl phosphate + H2O <=> Acetate + Orthophosphate (R00317, EC 3.6.1.7). Catalysed by acylphosphatase: 124953594, 124954747.
- Acetate <=> Acetyl adenylate. ATP + Acetate <=> Diphosphate + Acetyl adenylate (R00316, EC 6.2.1.1). Catalysed by acetyl-CoA synthetase: AcCoAS (124954287).
- Acetyl adenylate <=> Acetyl-CoA. Acetyl adenylate + CoA <=> AMP + Acetyl-CoA (R00236, EC 6.2.1.1). Catalysed by acetyl-CoA synthetase: AcCoAS.
- Acetyl-CoA => Acetoacetyl-CoA. 2 Acetyl-CoA <=> CoA + Acetoacetyl-CoA (R00238, EC 2.3.1.9). Catalysed by acetyl-CoA C-acetyltransferase: Acat1 (124955220), Acat2 (124957761).
- Pyruvate => Oxaloacetate. ATP + Pyruvate + HCO3- <=> ADP + Orthophosphate + Oxaloacetate (R00344, EC 6.4.1.1). Catalysed by pyruvate carboxylase: PCB (124951960).
- Acetyl-CoA => Malonyl-CoA. ATP + Acetyl-CoA + HCO3- <=> ADP + Orthophosphate + Malonyl-CoA (R00742, EC 6.4.1.2). Catalysed by acetyl-CoA carboxylase / biotin carboxylase 1: ACC (124947999).
- Phosphoenolpyruvate => Pyruvate. Nucleoside triphosphate + Pyruvate <=> NDP + Phosphoenolpyruvate (R02320, EC 2.7.1.40). Catalysed by pyruvate kinase: 124956459, 124956460.
- Oxaloacetate <=> Phosphoenolpyruvate. GTP + Oxaloacetate <=> GDP + Phosphoenolpyruvate + CO2 (R00431, EC 4.1.1.32). Catalysed by phosphoenolpyruvate carboxykinase (GTP): 124948602.
- Oxaloacetate <=> Phosphoenolpyruvate. ITP + Oxaloacetate <=> IDP + Phosphoenolpyruvate + CO2 (R00726, EC 4.1.1.32). Catalysed by phosphoenolpyruvate carboxykinase (GTP): 124948602.
- (S)-Malate <=> Fumarate. (S)-Malate <=> Fumarate + H2O (R01082, EC 4.2.1.2). Catalysed by fumarate hydratase, class II: 124957742.
- (S)-Lactate <=> Pyruvate. (S)-Lactate + NAD+ <=> Pyruvate + NADH + H+ (R00703, EC 1.1.1.27). Catalysed by L-lactate dehydrogenase: 124956364, 124956365, 124956720, 124956721.
- Ethanol <=> Acetaldehyde. Ethanol + NADP+ <=> Acetaldehyde + NADPH + H+ (R00746, EC 1.1.1.2). Catalysed by alcohol dehydrogenase (NADP+): 124949521, 124950456, 124950461, 124950462.
- Acetaldehyde <=> Acetate. Acetaldehyde + NAD+ + H2O <=> Acetate + NADH + H+ (R00710, EC 1.2.1.3). Catalysed by aldehyde dehydrogenase (NAD+): Aldh (124954669), 124948973; aldehyde dehydrogenase family 7 member A1: Aldh7A1 (124952123).
- Ethanol <=> Acetaldehyde. Ethanol + NAD+ <=> Acetaldehyde + NADH + H+ (R00754, EC 1.1.1.1). Catalysed by S-(hydroxymethyl)glutathione dehydrogenase / alcohol dehydrogenase: Fdh (124953856).
- (R)-Lactaldehyde <=> Methylglyoxal. (R)-Lactaldehyde + NAD+ <=> Methylglyoxal + NADH + H+ (R02527, EC 1.1.1.79). Catalysed by glyoxylate/hydroxypyruvate reductase: 124951646, 124948774.
- (R)-S-Lactoylglutathione <=> Methylglyoxal. (R)-S-Lactoylglutathione <=> Glutathione + Methylglyoxal (R02530, EC 4.4.1.5). Catalysed by lactoylglutathione lyase: Glo1 (124951012).

Compounds on the reference map, across all species
Pyruvate; Acetyl-CoA; Acetate; Oxaloacetate; Succinate; Formate; Thiamin diphosphate; Phosphoenolpyruvate; Malonyl-CoA; Acetaldehyde; Fumarate; (S)-Malate; (S)-Lactate; Acetyl phosphate; (R)-Lactate; Acetoacetyl-CoA; (S)-Lactaldehyde; Ethanol; Methylglyoxal; (R)-Lactaldehyde; (R)-2-Hydroxybutane-1,2,4-tricarboxylate; (R)-2-Ethylmalate; alpha-Isopropylmalate; Acetylenedicarboxylate; (R)-S-Lactoylglutathione; 2-Hydroxyethylenedicarboxylate; 2-(alpha-Hydroxyethyl)thiamine diphosphate; Acetyl adenylate; 2-Propylmalate; Enzyme N6-(lipoyl)lysine; Enzyme N6-(dihydrolipoyl)lysine; [Dihydrolipoyllysine-residue acetyltransferase] S-acetyldihydrolipoyllysine

Modules complete in this genome
- Pyruvate oxidation, pyruvate => acetyl-CoA (M00307)

Related pathways
- Glycolysis / Gluconeogenesis; Citrate cycle (TCA cycle); Fatty acid biosynthesis; Alanine, aspartate and glutamate metabolism; Glycine, serine and threonine metabolism; Valine, leucine and isoleucine biosynthesis; Glyoxylate and dicarboxylate metabolism; Propanoate metabolism; Butanoate metabolism; Nicotinate and nicotinamide metabolism
